A KEGG organism pathway
Organism: Mycolicibacterium aurum (Prokaryotes > Bacteria > Actinomycetota > Mycolicibacterium)
The steps and any description are KEGG's general ones. This genome's genes are matched to them by orthology.

## Reactions
* (6Z,9Z,12Z,15Z,18Z,21Z)-Tetracosahexaenoyl-CoA => (2E,6Z,9Z,12Z,15Z,18Z,21Z)-Tetracosaheptaenoyl-CoA. (6Z,9Z,12Z,15Z,18Z,21Z)-Tetracosahexaenoyl-CoA + Oxygen <=> (2E,6Z,9Z,12Z,15Z,18Z,21Z)-Tetracosaheptaenoyl-CoA + Hydrogen peroxide (R07934, EC 1.3.3.6). Catalysed by acyl-CoA oxidase: NCTC10437_03612.
* (6Z,9Z,12Z,15Z,18Z)-Tetracosapentaenoyl-CoA => (2E,6Z,9Z,12Z,15Z,18Z)-Tetracosahexaenoyl-CoA. (6Z,9Z,12Z,15Z,18Z)-Tetracosapentaenoyl-CoA + Oxygen <=> (2E,6Z,9Z,12Z,15Z,18Z)-Tetracosahexaenoyl-CoA + Hydrogen peroxide (R07950, EC 1.3.3.6). Catalysed by acyl-CoA oxidase: NCTC10437_03612.
* Palmitoyl-CoA => Hexadecanoic acid. Palmitoyl-CoA + H2O <=> CoA + Hexadecanoic acid (R01274, EC 3.1.2.20). Catalysed by acyl-CoA thioesterase II: tesB_1 (NCTC10437_02050), tesB_2 (NCTC10437_02104), tesB_3 (NCTC10437_02396), tesB_5 (NCTC10437_02672), tesB_6 (NCTC10437_05585).
* Links Stearoyl-CoA and Oleoyl-CoA. Stearoyl-CoA + NADPH + H+ + Oxygen <=> Oleoyl-CoA + NADP+ + 2 H2O (R12048, EC 1.14.19.-). Catalysed by NADPH-dependent stearoyl-CoA 9-desaturase: desA3_1 (NCTC10437_00840), desA3_2 (NCTC10437_00852), desA3_3 (NCTC10437_00883), desA3_4 (NCTC10437_01330), desA3_5 (NCTC10437_01472), desA3_6 (NCTC10437_05625).

The pathway described above: Biosynthesis of unsaturated fatty acids - Mycolicibacterium aurum
KEGG pathway mauu01040
Class: Metabolism > Lipid metabolism
